Streptomycin biosynthesis - Demequina capsici
KEGG pathway dcp00521
Organism: Demequina capsici (Prokaryotes > Bacteria > Actinomycetota > Demequina)
Genes are placed on KEGG's reference pathway by orthology. The organism may not use every step.
Class: Metabolism > Biosynthesis of other secondary metabolites

[dTDP-L-Rha biosynthesis, Glc-1P => dTDP-L-Rha (module M00793, complete in this genome)]
(1) D-Glucose 1-phosphate => dTDP-glucose. dTTP + D-Glucose 1-phosphate <=> Diphosphate + dTDP-glucose (R02328, EC 2.7.7.24). Catalysed by glucose-1-phosphate thymidylyltransferase: rfbA (RN607_02040).
(2) dTDP-glucose => dTDP-4-oxo-6-deoxy-D-glucose. dTDP-glucose <=> dTDP-4-oxo-6-deoxy-D-glucose + H2O (R06513, EC 4.2.1.46). Catalysed by dTDP-glucose 4,6-dehydratase: rfbB (RN607_02045).
(3) dTDP-4-oxo-6-deoxy-D-glucose <=> dTDP-4-dehydro-beta-L-rhamnose (R06514, EC 5.1.3.13). Catalysed by dTDP-4-dehydrorhamnose 3,5-epimerase/reductase: rfbD (RN607_02050).
(4) dTDP-4-dehydro-beta-L-rhamnose => dTDP-L-rhamnose. dTDP-L-rhamnose + NADP+ <=> dTDP-4-dehydro-beta-L-rhamnose + NADPH + H+ (R02777, EC 1.1.1.133). Catalysed by dTDP-4-dehydrorhamnose 3,5-epimerase/reductase: rfbD.

[Further reactions]
D-Glucose 1-phosphate <=> D-Glucose 6-phosphate (R08639, EC 5.4.2.2). Catalysed by phosphoglucomutase: pgm (RN607_00375).
D-Glucose 6-phosphate <=> 1D-myo-Inositol 3-phosphate (R07324, EC 5.5.1.4). Catalysed by myo-inositol-1-phosphate synthase: RN607_13970.
1D-myo-Inositol 3-phosphate => myo-Inositol. 1D-myo-Inositol 3-phosphate + H2O <=> myo-Inositol + Orthophosphate (R01187, EC 3.1.3.25). Catalysed by myo-inositol-1(or 4)-monophosphatase: RN607_06225.
D-Glucose => D-Glucose 6-phosphate. ATP + D-Glucose <=> ADP + D-Glucose 6-phosphate (R00299, EC 2.7.1.2). Catalysed by glucokinase: RN607_06125, RN607_11330, RN607_13595.

[Modules complete in this genome]
dTDP-L-Rha biosynthesis, Glc-1P => dTDP-L-Rha (M00793)
